# RNA processing > organelle machinery > pre-RNA splicing > mitochondrial RNA splicing > splicing factor (SLO3)

Organism: Lotus japonicus
Source: MapMan bin assignment (MapMan store resource 543)

Genes assigned to this bin (1):
- lotjagi1g1v0499200

Identifier: 16.6.1.2.18
Parent bin: RNA processing > organelle machinery > pre-RNA splicing > mitochondrial RNA splicing
